# One carbon pool by folate - Candidatus Saccharimonas aalborgensis
KEGG pathway saal00670
Organism: Candidatus Saccharimonas aalborgensis (Prokaryotes > Bacteria > Bacteria incertae sedis > Saccharimonas)
Derived from the reference map by orthology, which does not show that the pathway is active here.
Class: Metabolism > Metabolism of cofactors and vitamins

C1-unit interconversion, prokaryotes (module M00140, partly present):
1. Tetrahydrofolate <=> 5,10-Methylenetetrahydrofolate. 5,10-Methylenetetrahydrofolate + Glycine + H2O <=> Tetrahydrofolate + L-Serine (R00945, EC 2.1.2.1). Catalysed by glycine hydroxymethyltransferase: glyA (L336_0302).
2. 5,10-Methylenetetrahydrofolate <=> 5,10-Methenyltetrahydrofolate. 5,10-Methylenetetrahydrofolate + NADP+ <=> 5,10-Methenyltetrahydrofolate + NADPH (R01220, EC 1.5.1.5). Catalysed by methylenetetrahydrofolate dehydrogenase (NADP+) / methenyltetrahydrofolate cyclohydrolase: L336_0286.
3. 5,10-Methenyltetrahydrofolate <=> 10-Formyltetrahydrofolate. 5,10-Methenyltetrahydrofolate + H2O <=> 10-Formyltetrahydrofolate + H+ (R01655, EC 3.5.4.9). Catalysed by methylenetetrahydrofolate dehydrogenase (NADP+) / methenyltetrahydrofolate cyclohydrolase: L336_0286.
4. 10-Formyltetrahydrofolate <=> Tetrahydrofolate. Reaction R00943. No gene is listed for this step.

Further reactions:
- L-Methionine => S-Adenosyl-L-methionine. Orthophosphate + Diphosphate + S-Adenosyl-L-methionine <=> ATP + L-Methionine + H2O (R00177, EC 2.5.1.6). Catalysed by S-adenosylmethionine synthetase: metK (L336_0802).
- 5,10-Methylenetetrahydrofolate <=> Dihydrofolate. dUMP + 5,10-Methylenetetrahydrofolate <=> Dihydrofolate + dTMP (R02101, EC 2.1.1.45). Catalysed by thymidylate synthase: thyB (L336_0950).
- Dihydrofolate <=> Tetrahydrofolate. Tetrahydrofolate + NAD+ <=> Dihydrofolate + NADH + H+ (R00936, EC 1.5.1.3). Catalysed by dihydrofolate reductase: L336_0949.
- Dihydrofolate <=> Tetrahydrofolate. Tetrahydrofolate + NADP+ <=> Dihydrofolate + NADPH + H+ (R00939, EC 1.5.1.3). Catalysed by dihydrofolate reductase: L336_0949.
- 5,10-Methenyltetrahydrofolate => Tetrahydrofolate. 5'-Phosphoribosylglycinamide + 5,10-Methenyltetrahydrofolate + H2O <=> 5'-Phosphoribosyl-N-formylglycinamide + Tetrahydrofolate (R04326, EC 2.1.2.2). Catalysed by phosphoribosylglycinamide formyltransferase 1: L336_0006.
- 10-Formyltetrahydrofolate <=> Tetrahydrofolate. 10-Formyltetrahydrofolate + 5'-Phosphoribosylglycinamide <=> Tetrahydrofolate + 5'-Phosphoribosyl-N-formylglycinamide (R04325, EC 2.1.2.2). Catalysed by phosphoribosylglycinamide formyltransferase 1: L336_0006.
- Folate => Tetrahydrofolate. Tetrahydrofolate + 2 NAD+ <=> Folate + 2 NADH + 2 H+ (R00937, EC 1.5.1.3). Catalysed by dihydrofolate reductase: L336_0949.
- Folate => Tetrahydrofolate. Tetrahydrofolate + 2 NADP+ <=> Folate + 2 NADPH + 2 H+ (R00940, EC 1.5.1.3). Catalysed by dihydrofolate reductase: L336_0949.
- Folate <=> Dihydrofolate. Dihydrofolate + NAD+ <=> Folate + NADH + H+ (R02235, EC 1.5.1.3). Catalysed by dihydrofolate reductase: L336_0949.
- Folate <=> Dihydrofolate. Dihydrofolate + NADP+ <=> Folate + NADPH + H+ (R02236, EC 1.5.1.3). Catalysed by dihydrofolate reductase: L336_0949.
